# Cytoskeleton in muscle cells - Drosophila arizonae
KEGG pathway daz04820
Organism: Drosophila arizonae (Eukaryotes > Animals > Insects > Diptera)
Projected from a reference pathway through KEGG orthologs, so not all of it need apply to this organism.
Class: Cellular Processes > Cell motility

[Genes]
- frm (108612301): nascent polypeptide-associated complex subunit alpha, muscle-specific form-like [K19721]
- Tsp (108610263): cartilage oligomeric matrix protein isoform X1 [K04659]
- vkg (108610439): collagen alpha-5(IV) chain [K06237]
- Col4a1 (108610440): collagen alpha-1(IV) chain [K06237]
- 108620363: fibrillin-2-like [K17307]
- Ndg (108615797): nidogen-2 [K06826]
- Sdc (108615527): syndecan isoform X1 [K16336]
- 108611709: laminin subunit alpha-1 isoform X1 [K05637]
- mew (108619437): integrin alpha-PS1 isoform X1 [K06583]
- mys (108619680): integrin beta-PS isoform X1 [K05719]
- rhea (108613006): talin-2 isoform X1 [K06271]
- Vinc (108619222): vinculin [K05700]
- Act79B (108614118): actin, larval muscle [K05692]
- Act42A (108615881): actin-42A [K05692]
- Act57B (108617110): actin-57B [K05692]
- Act88F (108618289): actin, indirect flight muscle [K05692]
- Act5C (108619712): actin-5C [K05692]
- Act87E (108621169): actin-87E [K05692]
- Dg (108615399): serine-rich adhesin for platelets isoform X1 [K06265]
- Scgalpha (108611176): epsilon-sarcoglycan isoform X1 [K27061]
- Scgbeta (108620532): uncharacterized protein LOC108620532 [K12566]
- Scgdelta (108620153): delta-sarcoglycan [K12563]
- Syn1 (108614504): beta-1-syntrophin isoform X1 [K24064]
- Atpalpha (108613914): sodium/potassium-transporting ATPase subunit alpha isoform X1 [K01539; EC 7.2.2.13]
- 108614932: sodium/potassium-transporting ATPase subunit alpha [K01539; EC 7.2.2.13]
- 108620382: sodium/potassium-transporting ATPase subunit alpha-like isoform X1 [K01539; EC 7.2.2.13]
- 108609692: sodium/potassium-transporting ATPase subunit beta-like [K01540]
- nrv2 (108610997): sodium/potassium-transporting ATPase subunit beta-2 isoform X1 [K01540]
- nrv3 (108611323): sodium/potassium-transporting ATPase subunit beta-2 isoform X1 [K01540]
- alpha-Spec (108613032): spectrin alpha chain isoform X1 [K06114]
- kst (108613747): spectrin beta chain, non-erythrocytic 2 isoform X1 [K06115]
- beta-Spec (108619081): spectrin beta chain isoform X1 [K06115]
- Mlp60A (108616605): muscle LIM protein 1 isoform X1 [K09377]
- Mlp84B (108621313): muscle LIM protein Mlp84B [K09377]
- Mhc (108610128): myosin heavy chain, muscle isoform X1 [K17751]
- zip (108615237): myosin heavy chain, non-muscle isoform X1 [K10352]
- up (108619522): troponin T, skeletal muscle isoform X1 [K12046]
- wupA (108618682): troponin I isoform X1 [K12044]
- Tm1 (108610790): tropomyosin-2 isoform X1 [K10373]
- Tm2 (108610922): tropomyosin-2 isoform X1 [K10374]
- 108618085: tropomyosin alpha-3 chain-like [K10375]
- sls (108612958): LOW QUALITY PROTEIN: titin [K12567; EC 2.7.11.1]
- MnM (108614578): protein piccolo [K12567; EC 2.7.11.1]
- cpa (108616818): F-actin-capping protein subunit alpha [K10364]
- cpb (108611278): F-actin-capping protein subunit beta [K10365]
- Zasp52 (108615680): PDZ and LIM domain protein Zasp [K19867]
- tmod (108621043): tropomodulin isoform X1 [K10370]
- Frl (108613306): formin-like protein CG32138 isoform X1 [K23957]
- form3 (108613332): formin-J [K23958]
- DAAM (108619326): disheveled-associated activator of morphogenesis 1 isoform X1 [K04512]
- capu (108611462): protein cappuccino isoform X1 [K02184]
- Eno (108610245): enolase [K01689; EC 4.2.1.11]
- Ank2 (108612836): uncharacterized protein LOC108612836 isoform X1 [K09255]
- Ank (108617784): ankyrin-3 isoform X1 [K09255]
- AMPdeam (108619232): AMP deaminase 2 isoform X1 [K01490; EC 3.5.4.6]
- Msp300 (108609823): nesprin-1 isoform X1 [K19326]
- Tmem43 (108614636): transmembrane protein 43 homolog [K27488]
- LBR (108616736): lamin-B receptor [K19532; EC 1.3.1.70]
- Lam (108611811): lamin Dm0 [K07611]
- LamC (108615819): lamin-C isoform X1 [K07611]
